L-alanine degradation via dehydrogenase pathway in Rhodococcus xishaensis

Class: Amino-acid degradation. Proteins placed by automatic annotation (unreviewed entries).

Sub-pathway: NH(3) and pyruvate from L-alanine
Step 1 of 1: alanine dehydrogenase (EC 1.4.1.1). Genes: ald (EGT50_01825, A0A3S3APG0)
  L-alanine + NAD(+) + H2O = pyruvate + NH4(+) + NADH + H(+) [RHEA:18405]
